Organism: Dianthus caryophyllus
Source: PlantRegMap
Method: promoter scan with the factor's binding motif, no further support

Genes with the motif in their promoter (1138):
Dca10066, Dca10074, Dca10131, Dca10145, Dca10171, Dca10221, Dca10241, Dca10264, Dca10268, Dca10282, Dca10375, Dca10437, Dca10440, Dca10577, Dca10605, Dca10618, Dca10702, Dca1072, Dca1074, Dca108, Dca10810, Dca10839, Dca10842, Dca10848, Dca10865,
Dca10950, Dca10963, Dca10974, Dca10978, Dca11118, Dca11137, Dca1118, Dca11291, Dca11297, Dca11310, Dca11319, Dca11361, Dca11438, Dca11515, Dca11570, Dca11623, Dca11648, Dca11664, Dca117, Dca11735, Dca1177, Dca11778, Dca1182, Dca11823, Dca11878,
Dca12026, Dca12049, Dca12073, Dca12108, Dca12125, Dca12189, Dca1219, Dca12245, Dca1226, Dca12306, Dca12408, Dca12465, Dca12473, Dca12488, Dca12512, Dca12535, Dca12541, Dca12645, Dca1273, Dca12753, Dca12755, Dca12782, Dca12801, Dca12821, Dca12847,
Dca12850, Dca12886, Dca12943, Dca13057, Dca13087, Dca13139, Dca13239, Dca13249, Dca13376, Dca13458, Dca13492, Dca13541, Dca1360, Dca13678, Dca13705, Dca13743, Dca13862, Dca1387, Dca13953, Dca14003, Dca14069, Dca14098, Dca14201, Dca1422, Dca14240,
Dca14261, Dca14277, Dca14287, Dca14485, Dca14526, Dca14542, Dca14641, Dca14729, Dca14792, Dca14799, Dca1485, Dca14862, Dca14881, Dca14918, Dca15017, Dca15111, Dca15301, Dca15318, Dca15330, Dca15340, Dca15367, Dca15501, Dca15502, Dca1554, Dca15588,
Dca15593, Dca15726, Dca15821, Dca15835, Dca15873, Dca159, Dca15916, Dca1593, Dca15936, Dca15978, Dca16094, Dca16151, Dca16268, Dca16310, Dca16353, Dca16358, Dca16415, Dca16517, Dca16690, Dca16734, Dca16790, Dca16836, Dca16876, Dca16951, Dca16977,
Dca17, Dca17008, Dca17020, Dca17061, Dca17068, Dca17090, Dca17113, Dca17139, Dca17157, Dca1717, Dca17196, Dca17300, Dca17303, Dca17426, Dca17492, Dca17589, Dca17593, Dca17621, Dca17631, Dca17676, Dca17773, Dca17796, Dca17889, Dca17972, Dca18054,
Dca18058, Dca18213, Dca18214, Dca18233, Dca18258, Dca18308, Dca18449, Dca18453, Dca18461, Dca18530, Dca18546, Dca18737, Dca18780, Dca18807, Dca18826, Dca18871, Dca18954, Dca18966, Dca19008, Dca19014, Dca19042, Dca19145, Dca19147, Dca19160, Dca19170,
Dca19209, Dca19218, Dca19241, Dca19305, Dca1941, Dca19499, Dca19552, Dca19567, Dca19632, Dca19645, Dca19798, Dca20001, Dca20154, Dca20197, Dca20281, Dca20312, Dca20353, Dca20388, Dca20401, Dca20610, Dca20644, Dca20646, Dca20688, Dca20710, Dca20753,
Dca20887, Dca20927, Dca20976, Dca21097, Dca21191, Dca21194, Dca21275, Dca21292, Dca21382, Dca21557, Dca21764, Dca21821, Dca21871, Dca2198, Dca2200, Dca22198, Dca22238, Dca22261, Dca22386, Dca22387, Dca22455, Dca22506, Dca22532, Dca22558, Dca22559,
Dca22771, Dca22919, Dca22953, Dca22954, Dca22995, Dca23, Dca23013, Dca23020, Dca23071, Dca23151, Dca23162, Dca23174, Dca23203, Dca23227, Dca23447, Dca23456, Dca23464, Dca23476, Dca23503, Dca23511, Dca23519, Dca23604, Dca23649, Dca23714, Dca23752,
Dca2377, Dca23813, Dca23817, Dca2392, Dca23954, Dca23980, Dca24032, Dca24253, Dca24292, Dca24451, Dca24497, Dca24504, Dca24584, Dca24699, Dca24710, Dca24729, Dca24776, Dca24777, Dca24838, Dca24849, Dca24878, Dca24964, Dca25041, Dca25124, Dca25250,
Dca25255, Dca2533, Dca25357, Dca25394, Dca25398, Dca25456, Dca25547, Dca25562, Dca25664, Dca25766, Dca258, Dca25819, Dca25851, Dca25894, Dca25902, Dca25905, Dca25973, Dca26034, Dca26081, Dca26101, Dca26137, Dca26208, Dca26209, Dca26309, Dca26335,
Dca26441, Dca26482, Dca26537, Dca26617, Dca26661, Dca26756, Dca26836, Dca26868, Dca26886, Dca26917, Dca27004, Dca27045, Dca27055, Dca27116, Dca27249, Dca27271, Dca27321, Dca27326, Dca27348, Dca27435, Dca27437, Dca27438, Dca27492, Dca27500, Dca2757,
Dca27589, Dca27631, Dca27644, Dca27661, Dca27662, Dca27687, Dca27739, Dca27758, Dca27830, Dca27865, Dca27991, Dca28001, Dca28010, Dca28125, Dca28157, Dca28165, Dca28166, Dca28380, Dca28467, Dca28616, Dca28731, Dca28754, Dca28862, Dca28868, Dca28869,
Dca28887, Dca28926, Dca28953, Dca28963, Dca29080, Dca29088, Dca29109, Dca29207, Dca29238, Dca29305, Dca29314, Dca29406, Dca29415, Dca29555, Dca29617, Dca29648, Dca29649, Dca29701, Dca29753, Dca29779, Dca2980, Dca29817, Dca29821, Dca29822, Dca29945,
Dca29946, Dca29959, Dca30006, Dca30115, Dca30162, Dca30164, Dca30271, Dca30293, Dca30317, Dca3034, Dca30403, Dca30474, Dca30491, Dca30562, Dca30566, Dca30577, Dca30604, Dca30662, Dca30687, Dca30693, Dca30695, Dca30710, Dca30841, Dca30864, Dca30920,
Dca3105, Dca31183, Dca31190, Dca31237, Dca31282, Dca31473, Dca31489, Dca3160, Dca31766, Dca31968, Dca31986, Dca32004, Dca32009, Dca32010, Dca32013, Dca32026, Dca32027, Dca32030, Dca32032, Dca32106, Dca32123, Dca32149, Dca32238, Dca32318, Dca32329,
Dca32336, Dca32387, Dca32515, Dca32647, Dca32655, Dca32701, Dca32717, Dca32770, Dca32806, Dca32871, Dca32969, Dca33003, Dca33028, Dca33030, Dca33072, Dca33100, Dca33122, Dca33228, Dca33277, Dca33287, Dca33318, Dca33372, Dca33390, Dca33489, Dca33665,
Dca33706, Dca33717, Dca33870, Dca33897, Dca33904, Dca33995, Dca34066, Dca34107, Dca34136, Dca34179, Dca34220, Dca3423, Dca34311, Dca34364, Dca34419, Dca34469, Dca34490, Dca34519, Dca34602, Dca34716, Dca34938, Dca34939, Dca34940, Dca34991, Dca35169,
Dca35187, Dca35229, Dca35236, Dca35241, Dca35292, Dca35332, Dca3542, Dca35511, Dca35550, Dca35570, Dca35571, Dca35595, Dca35671, Dca3568, Dca35724, Dca35819, Dca35958, Dca36006, Dca36008, Dca36036, Dca36067, Dca36077, Dca36091, Dca36094, Dca36203,
Dca36204, Dca36356, Dca36373, Dca36382, Dca36466, Dca36505, Dca36661, Dca36662, Dca36707, Dca36782, Dca36803, Dca36809, Dca36812, Dca36852, Dca36860, Dca36861, Dca36884, Dca36936, Dca36940, Dca36954, Dca36960, Dca36989, Dca37102, Dca37159, Dca37257,
Dca3726, Dca37278, Dca37281, Dca37347, Dca37380, Dca3740, Dca37408, Dca37462, Dca37513, Dca37590, Dca37619, Dca37674, Dca37769, Dca37773, Dca3781, Dca37839, Dca37845, Dca37848, Dca3786, Dca3787, Dca3789, Dca37925, Dca38035, Dca38041, Dca38258,
Dca38323, Dca38591, Dca38664, Dca38798, Dca38831, Dca38852, Dca38896, Dca38898, Dca38985, Dca39000, Dca39065, Dca39068, Dca39073, Dca39090, Dca39167, Dca39198, Dca39248, Dca39346, Dca39517, Dca39564, Dca39674, Dca39719, Dca39835, Dca39853, Dca39928,
Dca40039, Dca4006, Dca40086, Dca40169, Dca40206, Dca40220, Dca40321, Dca40417, Dca40435, Dca40452, Dca40546, Dca40615, Dca40693, Dca40764, Dca4078, Dca4083, Dca4093, Dca40935, Dca40951, Dca40999, Dca41055, Dca41122, Dca41143, Dca41259, Dca41435,
Dca41457, Dca41588, Dca41606, Dca41610, Dca41643, Dca41646, Dca41651, Dca41860, Dca41874, Dca41909, Dca41913, Dca42094, Dca42103, Dca42112, Dca42163, Dca42164, Dca42168, Dca42213, Dca42303, Dca42491, Dca42511, Dca42534, Dca42543, Dca42559, Dca42597,
Dca42613, Dca42704, Dca42783, Dca42784, Dca42814, Dca42889, Dca42909, Dca43015, Dca43196, Dca43222, Dca43280, Dca43315, Dca43327, Dca43390, Dca43397, Dca43423, Dca43441, Dca43456, Dca43462, Dca43495, Dca43496, Dca43531, Dca43695, Dca43763, Dca4380,
Dca43814, Dca43836, Dca43844, Dca43861, Dca43912, Dca44045, Dca44167, Dca4429, Dca4438, Dca44404, Dca44482, Dca44506, Dca44565, Dca44623, Dca44655, Dca44675, Dca44684, Dca44708, Dca44712, Dca44828, Dca44857, Dca4490, Dca44936, Dca4496, Dca44996,
Dca44997, Dca45015, Dca45042, Dca45078, Dca45144, Dca45212, Dca45213, Dca45352, Dca45370, Dca45371, Dca45391, Dca45574, Dca45587, Dca45595, Dca45694, Dca45703, Dca45721, Dca45784, Dca45958, Dca45996, Dca4604, Dca46069, Dca46134, Dca46137, Dca46149,
Dca46307, Dca46440, Dca46681, Dca46682, Dca46783, Dca46827, Dca46907, Dca46923, Dca46992, Dca47138, Dca47165, Dca4717, Dca47237, Dca47247, Dca47344, Dca47389, Dca47402, Dca47414, Dca47420, Dca47437, Dca4745, Dca47568, Dca47633, Dca47714, Dca47735,
Dca47737, Dca47763, Dca47831, Dca47890, Dca479, Dca47986, Dca4799, Dca47990, Dca48001, Dca48053, Dca4807, Dca48167, Dca48279, Dca48384, Dca4840, Dca48453, Dca48523, Dca48575, Dca48613, Dca48670, Dca48823, Dca4883, Dca48844, Dca48855, Dca48856,
Dca48869, Dca48954, Dca48965, Dca49005, Dca49035, Dca49085, Dca49197, Dca49199, Dca49202, Dca49232, Dca49314, Dca49330, Dca49375, Dca49380, Dca49583, Dca49594, Dca49610, Dca49621, Dca49646, Dca49710, Dca49740, Dca4978, Dca49787, Dca49800, Dca49834,
Dca50055, Dca50083, Dca50173, Dca50193, Dca50245, Dca50266, Dca50295, Dca50365, Dca50383, Dca50387, Dca5040, Dca50464, Dca50477, Dca50478, Dca50551, Dca50623, Dca50671, Dca50816, Dca50837, Dca50878, Dca50886, Dca51028, Dca5106, Dca51073, Dca51210,
Dca51236, Dca51386, Dca51396, Dca514, Dca51429, Dca51437, Dca51518, Dca51578, Dca5162, Dca51654, Dca51695, Dca51762, Dca51934, Dca52002, Dca52003, Dca52189, Dca5221, Dca52217, Dca52224, Dca52311, Dca52356, Dca52401, Dca52450, Dca52475, Dca52488,
Dca52591, Dca52608, Dca52699, Dca52731, Dca52836, Dca52881, Dca52957, Dca52981, Dca5301, Dca53018, Dca53038, Dca53051, Dca53062, Dca53198, Dca53233, Dca53299, Dca53367, Dca53382, Dca53417, Dca53453, Dca53480, Dca53607, Dca53615, Dca53718, Dca53736,
Dca53785, Dca5398, Dca5399, Dca53993, Dca5408, Dca54091, Dca541, Dca54102, Dca54125, Dca54145, Dca54201, Dca54225, Dca54257, Dca54316, Dca54348, Dca54355, Dca54360, Dca5452, Dca54639, Dca54751, Dca54767, Dca54806, Dca54890, Dca54914, Dca54954,
Dca54967, Dca55049, Dca55069, Dca55080, Dca55134, Dca5517, Dca55173, Dca55323, Dca55336, Dca55352, Dca55363, Dca55379, Dca55400, Dca55413, Dca55427, Dca55519, Dca55555, Dca55570, Dca55579, Dca55582, Dca55594, Dca55621, Dca55678, Dca55780, Dca55814,
Dca55894, Dca55999, Dca56126, Dca56138, Dca56141, Dca56205, Dca56208, Dca56216, Dca56314, Dca56438, Dca5647, Dca56502, Dca56562, Dca56581, Dca56589, Dca56594, Dca56627, Dca56637, Dca56658, Dca56844, Dca56871, Dca56958, Dca56960, Dca5700, Dca57092,
Dca57107, Dca5717, Dca57203, Dca57260, Dca57388, Dca57494, Dca5751, Dca57516, Dca57631, Dca57645, Dca57694, Dca57789, Dca57799, Dca57873, Dca57874, Dca57926, Dca57949, Dca57972, Dca5800, Dca58000, Dca58024, Dca5806, Dca58066, Dca58104, Dca58130,
Dca5814, Dca58211, Dca58242, Dca58262, Dca58315, Dca58328, Dca58356, Dca58387, Dca58493, Dca58572, Dca58603, Dca58654, Dca5870, Dca58776, Dca58785, Dca58870, Dca58913, Dca58924, Dca5897, Dca59086, Dca59106, Dca59174, Dca59183, Dca5920, Dca59209,
Dca59289, Dca59290, Dca59294, Dca59340, Dca59430, Dca59518, Dca59603, Dca59640, Dca59719, Dca59729, Dca5973, Dca59774, Dca59836, Dca59843, Dca59931, Dca59952, Dca60184, Dca60191, Dca60239, Dca60247, Dca60321, Dca6033, Dca60386, Dca60387, Dca60502,
Dca60669, Dca60719, Dca60771, Dca60852, Dca60856, Dca60913, Dca60926, Dca60968, Dca61020, Dca61074, Dca61146, Dca61181, Dca61182, Dca61184, Dca61342, Dca61419, Dca615, Dca61519, Dca61547, Dca61572, Dca61586, Dca61706, Dca61710, Dca61863, Dca61878,
Dca61991, Dca62005, Dca62132, Dca62176, Dca62268, Dca62306, Dca62336, Dca62353, Dca62404, Dca62458, Dca62519, Dca62566, Dca6269, Dca6272, Dca6340, Dca6341, Dca6500, Dca6529, Dca6620, Dca6646, Dca6650, Dca667, Dca6713, Dca6720, Dca6792,
Dca6862, Dca6930, Dca6953, Dca6994, Dca70, Dca7011, Dca7065, Dca7129, Dca7156, Dca7207, Dca7257, Dca7342, Dca7359, Dca7405, Dca7443, Dca7505, Dca7518, Dca76, Dca765, Dca7744, Dca7818, Dca7921, Dca795, Dca8065, Dca8133,
Dca8164, Dca8207, Dca8219, Dca8221, Dca8254, Dca8269, Dca8284, Dca8350, Dca8434, Dca8443, Dca857, Dca8636, Dca8663, Dca8664, Dca8709, Dca883, Dca8898, Dca8935, Dca8981, Dca9022, Dca9079, Dca91, Dca9146, Dca9255, Dca9287,
Dca9298, Dca9316, Dca9358, Dca9392, Dca9487, Dca9607, Dca9710, Dca9788, Dca9807, Dca9908, Dca9926, Dca9939, Dca9940

Regulon: Dca29200 targets
